# Photobacterium sp. TLY01

Carbohydrate-active enzymes of this genome, by CAZy family (locus or protein name [GenBank protein]).
Taxonomy ID: 2907534
Lineage: cellular organisms; Bacteria; Pseudomonadati; Pseudomonadota; Gammaproteobacteria; Vibrionales; Vibrionaceae; Photobacterium; unclassified Photobacterium
Glycoside Hydrolases (GH) in 38 proteins; GlycosylTransferases (GT) in 34 proteins; Carbohydrate Esterases (CE) in 4 proteins; Carbohydrate-Binding Modules (CBM) in 19 proteins

GH1 (1): LN341_05900 [UIP29003.1]
GH2 (1): LN341_08470 [UIP26685.1]
GH3 (3): LN341_04985 [UIP28835.1]; LN341_20630 (NagZ) [UIP29963.1]; LN341_18020 [UIP30607.1]
GH8 (1): LN341_17430 (BcsZ) [UIP30497.1]
GH9 (1): LN341_12975 [UIP27521.1]
GH13 (2): LN341_17380 (fragment) [UIP30487.1]; LN341_05595 (TreC) [UIP28952.1]
GH13+CBM69 (1): LN341_17385 [UIP30488.1]
GH18+CBM5 (2): LN341_04495 [UIP29436.1]; LN341_06740 [UIP29157.1]
GH18+CBM5+CBM5 (1): LN341_17020 [UIP30418.1]
GH18+CBM5+CBM73 (1): LN341_06225 [UIP29458.1]
GH18+CBM73 (1): LN341_08215 [UIP29495.1]
GH20 (3): LN341_12985 [UIP27523.1]; LN341_17930 [UIP30589.1]; LN341_19915 [UIP29832.1]
GH23 (4): LN341_02270 (MltC) [UIP28368.1]; LN341_06805 [UIP29170.1]; LN341_11650 (MltF) [UIP29528.1]; LN341_12195 (SltY) [UIP27373.1]
GH23+CBM50 (2): LN341_03325 [UIP28544.1]; LN341_07645 [UIP29317.1]
GH24 (1): LN341_05200 [UIP28878.1]
GH32 (1): LN341_17050 [UIP30424.1]
GH73 (1): LN341_04240 (FlgJ) [UIP28698.1]
GH77 (1): LN341_20960 (MalQ) [UIP30022.1]
GH102 (1): LN341_02945 (MltA) [UIP29422.1]
GH103 (1): LN341_10230 [UIP27013.1]
GHnc (4): LN341_07690 [UIP29325.1]; LN341_02735 [UIP28444.1]; LN341_03470 [UIP28572.1]; LN341_10385 (MltG) [UIP27042.1]
GT1 (1): LN341_13440 [UIP27604.1]
GT2 (6): LN341_00860 [UIP28115.1]; LN341_11230 [UIP27204.1]; LN341_17420 (BcsA) [UIP30495.1]; LN341_19655 (fragment) [UIP29782.1]; LN341_00650 [UIP28074.1]; LN341_11225 [UIP27203.1]
GT2+GT2 (1): LN341_11265 [UIP27210.1]
GT2+GT4 (1): LN341_11275 [UIP27212.1]
GT4 (8): LN341_11360 [UIP27228.1]; LN341_11340 [UIP27224.1]; LN341_21480 [UIP30115.1]; LN341_00855 [UIP28114.1]; LN341_00735 [UIP28090.1]; LN341_11335 [UIP27223.1]; LN341_21485 [UIP30116.1]; LN341_08440 [UIP26679.1]
GT9 (2): LN341_00865 [UIP28116.1]; LN341_00880 (WaaF) [UIP28118.1]
GT19 (1): LN341_03165 (LpxB) [UIP28519.1]
GT28 (1): LN341_01960 (MurG) [UIP28320.1]
GT30 (1): LN341_00875 (WaaA) [UIP29407.1]
GT35 (1): LN341_20965 [UIP30023.1]
GT51 (4): LN341_16000 (PbpC) [UIP30231.1]; LN341_18890 (MrcB) [UIP29638.1]; LN341_02195 (MrcB) [UIP28365.1]; LN341_01160 [UIP28172.1]
GT119 (2): LN341_03475 (MrdB) [UIP28573.1]; LN341_01955 (FtsW) [UIP28319.1]
GT121 (2): LN341_00885 [UIP28119.1]; LN341_21490 [UIP30117.1]
GTnc (2): LN341_15995 [UIP30230.1]; LN341_21465 [UIP30112.1]
CE4 (1): LN341_06520 (PuuE) [UIP29119.1]
CE9 (2): LN341_05435 (NagA) [UIP28923.1]; LN341_19760 (NagA) [UIP29803.1]
CE11 (1): LN341_01985 (LpxC) [UIP28325.1]
CBM5 (1): LN341_08340 [UIP26663.1]
CBM5+CBM5 (1): LN341_21140 [UIP30055.1]
CBM5+CBM5+GH19 (1): LN341_08155 [UIP26632.1]
CBM5+CBM73+GH18 (1): LN341_20565 [UIP29950.1]
CBM48+GH13 (2): LN341_21170 (GlgX) [UIP30060.1]; LN341_17390 [UIP30489.1]
CBM50 (1): LN341_02615 [UIP28433.1]
CBM50+CBM50+CBM50 (1): LN341_14195 [UIP27729.1]
CBM51+CBM51 (1): LN341_18090 [UIP30619.1]